Organism: Polyangium spumosum. Proteins placed by automatic annotation (unreviewed entries).

Sub-pathway: L-cysteine from L-serine
Step 2 of 2: cysteine synthase (EC 2.5.1.47). Genes: cysK (GF068_32755, A0A6N7PX47)
  O-acetyl-L-serine + hydrogen sulfide = L-cysteine + acetate [RHEA:14829]

Pathway: L-cysteine biosynthesis (amino-acid biosynthesis) in Polyangium spumosum.
